PHAs Metabolism in Sphingomonas mucosissima DSM 17494
Subsystem of EMBL GEMs Sphingomonas mucosissima DSM 17494, a genome-scale metabolic model of Sphingomonas mucosissima DSM 17494. It holds 24 reactions and 2 genes.
The model file names no subsystems; reactions are grouped by the subsystem or pathway that their identifiers have in BiGG, VMH, KEGG or MetaCyc, so a group may be only a fragment of its pathway.

reaction | equation | compartment | EC | gene rule | PMID
3HAACOAT100: 3 Hydroxyacyl ACPCoA Transacylase | (R)-3-Hydroxydecanoyl-[acyl-carrier protein] + Coenzyme A <=> Acyl carrier protein + (R)-Hydroxydecanoyl-CoA | cytosol | - | - | -
3HAACOAT120: 3 Hydroxyacyl ACPCoA Transacylase | (R)-3-Hydroxydodecanoyl-[acyl-carrier protein] + Coenzyme A <=> Acyl carrier protein + (R)-3-Hydroxydodecanoyl-CoA | cytosol | - | - | -
3HAACOAT140: 3 Hydroxyacyl ACPCoA Transacylase | (R)-3-Hydroxytetradecanoyl-[acyl-carrier protein] + Coenzyme A <=> Acyl carrier protein + (R)-3-hydroxytetradecanoyl-coa | cytosol | - | - | -
3HAACOAT60: 3 Hydroxyacyl ACPCoA Transacylase | (R)-3-Hydroxyhexanoyl-[acyl-carrier protein] + Coenzyme A <=> Acyl carrier protein + (R)-Hydroxyhexanoyl-CoA | cytosol | - | - | -
3HAACOAT80: 3 Hydroxyacyl ACPCoA Transacylase | (R)-3-Hydroxyoctanoyl-[acyl-carrier protein] + Coenzyme A <=> Acyl carrier protein + (R)-Hydroxyoctanoyl-CoA | cytosol | - | - | -
PHAPC80 | (R)-Hydroxyoctanoyl-CoA + Medium-chain length Polyhydroxyalkanoate growing. => Coenzyme A + C8:0-Medium-chain length Polyhydroxyalkanoate. | cytosol | - | WP_088334105.1 | -
DPHAPC80 | Coenzyme A + C8:0-Medium-chain length Polyhydroxyalkanoate. => (R)-Hydroxyoctanoyl-CoA + Medium-chain length Polyhydroxyalkanoate growing. | cytosol | - | - | -
RHACOAR80: 3R  3 Hydroxyacyl CoANADP oxidoreductase | 3-Oxooctanoyl-CoA + H+ + Nicotinamide adenine dinucleotide phosphate - reduced <=> Nicotinamide adenine dinucleotide phosphate + (R)-Hydroxyoctanoyl-CoA | cytosol | 1.1.1.36 | WP_088332448.1 | -
PHAPC100 | (R)-Hydroxydecanoyl-CoA + Medium-chain length Polyhydroxyalkanoate growing. => Coenzyme A + C10:0-Medium-chain length Polyhydroxyalkanoate. | cytosol | - | WP_088334105.1 | -
DPHAPC100 | Coenzyme A + C10:0-Medium-chain length Polyhydroxyalkanoate. => (R)-Hydroxydecanoyl-CoA + Medium-chain length Polyhydroxyalkanoate growing. | cytosol | - | - | -
RHACOAR100: 3R  3 Hydroxyacyl CoANADP oxidoreductase | 3-Oxodecanoyl-CoA + H+ + Nicotinamide adenine dinucleotide phosphate - reduced <=> Nicotinamide adenine dinucleotide phosphate + (R)-Hydroxydecanoyl-CoA | cytosol | 1.1.1.36 | WP_088332448.1 | -
PHAPC120 | (R)-3-Hydroxydodecanoyl-CoA + Medium-chain length Polyhydroxyalkanoate growing. => Coenzyme A + C12:0-Medium-chain length Polyhydroxyalkanoate. | cytosol | - | WP_088334105.1 | -
DPHAPC120 | Coenzyme A + C12:0-Medium-chain length Polyhydroxyalkanoate. => (R)-3-Hydroxydodecanoyl-CoA + Medium-chain length Polyhydroxyalkanoate growing. | cytosol | - | - | -
RHACOAR120: R  Hydroxyacyl CoANADP oxidoreductase | 3-Oxododecanoyl-CoA + H+ + Nicotinamide adenine dinucleotide phosphate - reduced <=> Nicotinamide adenine dinucleotide phosphate + (R)-3-Hydroxydodecanoyl-CoA | cytosol | - | WP_088332448.1 | -
PHAPC121 | (R)-Hydroxydodecanoyl-5-en-CoA + Medium-chain length Polyhydroxyalkanoate growing. => Coenzyme A + C12:1-Medium-chain length Polyhydroxyalkanoate. | cytosol | - | WP_088334105.1 | -
DPHAPC121 | Coenzyme A + C12:1-Medium-chain length Polyhydroxyalkanoate. => (R)-Hydroxydodecanoyl-5-en-CoA + Medium-chain length Polyhydroxyalkanoate growing. | cytosol | - | - | -
PHAPC140 | (R)-3-hydroxytetradecanoyl-coa + Medium-chain length Polyhydroxyalkanoate growing. => Coenzyme A + C14:0-Medium-chain length Polyhydroxyalkanoate. | cytosol | - | WP_088334105.1 | -
DPHAPC140 | Coenzyme A + C14:0-Medium-chain length Polyhydroxyalkanoate. => (R)-3-hydroxytetradecanoyl-coa + Medium-chain length Polyhydroxyalkanoate growing. | cytosol | - | - | -
RHACOAR140: 3R  3 Hydroxyacyl CoANADP oxidoreductase | 3-Oxotetradecanoyl-CoA + H+ + Nicotinamide adenine dinucleotide phosphate - reduced <=> Nicotinamide adenine dinucleotide phosphate + (R)-3-hydroxytetradecanoyl-coa | cytosol | 1.1.1.36 | WP_088332448.1 | -
PHAPC141 | (R)-3-hydroxy-cis-myristol-7-eoyl-CoA + Medium-chain length Polyhydroxyalkanoate growing. => Coenzyme A + C14:1-Medium-chain length Polyhydroxyalkanoate. | cytosol | - | WP_088334105.1 | -
DPHAPC141 | Coenzyme A + C14:1-Medium-chain length Polyhydroxyalkanoate. => (R)-3-hydroxy-cis-myristol-7-eoyl-CoA + Medium-chain length Polyhydroxyalkanoate growing. | cytosol | - | - | -
PHAPC60 | (R)-Hydroxyhexanoyl-CoA + Medium-chain length Polyhydroxyalkanoate growing. => Coenzyme A + C6:0-Medium-chain length Polyhydroxyalkanoate | cytosol | - | WP_088334105.1 | -
DPHAPC60 | Coenzyme A + C6:0-Medium-chain length Polyhydroxyalkanoate => (R)-Hydroxyhexanoyl-CoA + Medium-chain length Polyhydroxyalkanoate growing. | cytosol | - | - | -
RHACOAR60: 3R  3 Hydroxyacyl CoANADP oxidoreductase | 3-Oxohexanoyl-CoA + H+ + Nicotinamide adenine dinucleotide phosphate - reduced <=> Nicotinamide adenine dinucleotide phosphate + (R)-Hydroxyhexanoyl-CoA | cytosol | 1.1.1.36 | WP_088332448.1 | -

Genes: WP_088334105.1, WP_088332448.1